Organism: Yoonia tamlensis. Proteins placed by automatic annotation (unreviewed entries).

Sub-pathway: phenylpyruvate from prephenate
Step 1 of 1: prephenate dehydratase (EC 4.2.1.51). Genes: SAMN04488005_2101 (A0A1I6GS81)
  prephenate + H(+) = 3-phenylpyruvate + CO2 + H2O [RHEA:21648]

Pathway: L-phenylalanine biosynthesis (amino-acid biosynthesis) in Yoonia tamlensis.
